# Virion - Human immunodeficiency virus - Emydura macquarii macquarii (eastern short-necked turtle)
KEGG pathway emq03260
Organism: Emydura macquarii macquarii (eastern short-necked turtle) (Eukaryotes > Animals > Reptiles > Testudines)
Derived from the reference map by orthology, which does not show that the pathway is active here.
Only part of this genome's gene assignments is listed here.
Class: Genetic Information Processing > Information processing in viruses

[Genes]
  CXCR4 (137154223): C-X-C chemokine receptor type 4 [K04189]
  CD4 (137151844): T-cell surface glycoprotein CD4 [K06454]
  137161408: C-type lectin domain family 4 member L/M [K06563]
